Organism: Gossypium hirsutum
Source: MapMan bin assignment (PLAZA 5.0)

Genes assigned to this bin (2):
- Gohir.A06G072200
- Gohir.D06G070800

MapMan bin: RNA processing > messenger ribonucleoparticle (mRNP) export > TREX-2 mRNP trafficking complex > component PCID2/Thp1
Identifier: 16.10.2.2
Parent bin: RNA processing > messenger ribonucleoparticle (mRNP) export > TREX-2 mRNP trafficking complex
